One subsystem of AGORA2 Pediococcus acidilactici ERR2221295, a genome-scale metabolic model of Pediococcus acidilactici ERR2221295, version 2.01: 9 reactions and 6 genes.
Reactions are grouped by the subsystem they have in other AGORA2 strains.

- ATP + NAD+ => ADP + H+ + NADP+ in the cytoplasm. NAD Kinase (EC 2.7.1.23), encoded by ERR2221295.contigs.RAST.CDS.1361.
- dTTP + NAD+ => dTDP + H+ + NADP+ in the cytoplasm. NAD kinase (dTTP) (EC 2.7.1.23), encoded by ERR2221295.contigs.RAST.CDS.1361.
- phosphate + N-Ribosylnicotinamide <=> H+ + Nicotinamide + alpha-D-Ribose 1-phosphate in the cytoplasm. Purine-Nucleoside Phosphorylase (EC 2.4.2.-, 2.4.2.1), encoded by ERR2221295.contigs.RAST.CDS.123.
- H2O + Nicotinamide => Nicotinate + Ammonium in the cytoplasm. nicotinamidase (EC 3.5.1.19), encoded by ERR2221295.contigs.RAST.CDS.546.
- H+ + Nicotinate + 5-Phospho-alpha-D-ribose 1-diphosphate => Nicotinate D-ribonucleotide + Diphosphate in the cytoplasm. NAPRTase (EC 2.4.2.11), encoded by ERR2221295.contigs.RAST.CDS.907.
- ATP + H+ + Nicotinate D-ribonucleotide => Deamino-NAD+ + Diphosphate in the cytoplasm. Nicotinate-Nucleotide Adenylyltransferase (EC 2.7.7.1, 2.7.7.18), encoded by ERR2221295.contigs.RAST.CDS.1804.
- ATP + Deamino-NAD+ + Ammonium => AMP + H+ + NAD+ + Diphosphate in the cytoplasm. NAD synthase (nh3) (EC 6.3.1.5, 6.3.5.1), encoded by ERR2221295.contigs.RAST.CDS.906.
- 5,6-Dimethylbenzimidazole + Nicotinate D-ribonucleotide => N1-(5-Phospho-alpha-D-ribosyl)-5,6-dimethylbenzimidazole + H+ + Nicotinate in the cytoplasm. Nicotinate-nucleotide dimethylbenzimidazole phosphoribosyltransferase (EC 2.4.2.21), no gene assigned.
- H+ + Nicotinate + alpha-D-Ribose 1-phosphate <=> Nicotinate D-ribonucleoside + phosphate in the cytoplasm. nucleotide phosphatase (EC 2.4.2.1), encoded by ERR2221295.contigs.RAST.CDS.123.

Subsystem: NAD metabolism